PHAs Metabolism in Saccharomonospora marina XMU15
Subsystem of EMBL GEMs Saccharomonospora marina XMU15, a genome-scale metabolic model of Saccharomonospora marina XMU15. It holds 20 reactions and 3 genes.
The model file names no subsystems; reactions are grouped by the subsystem or pathway that their identifiers have in BiGG, VMH, KEGG or MetaCyc, so a group may be only a fragment of its pathway.

1. 3 Hydroxyacyl ACPCoA Transacylase
   (R)-3-Hydroxydodecanoyl-[acyl-carrier protein] + Coenzyme A <=> Acyl carrier protein + (R)-3-Hydroxydodecanoyl-CoA  (cytosol)

2. 3 Hydroxyacyl ACPCoA Transacylase
   (R)-3-Hydroxytetradecanoyl-[acyl-carrier protein] + Coenzyme A <=> Acyl carrier protein + (R)-3-hydroxytetradecanoyl-coa  (cytosol)

3. 3 Hydroxyacyl ACPCoA Transacylase
   (R)-3-Hydroxyoctanoyl-[acyl-carrier protein] + Coenzyme A <=> Acyl carrier protein + (R)-Hydroxyoctanoyl-CoA  (cytosol)

4. PHAPC80
   (R)-Hydroxyoctanoyl-CoA + Medium-chain length Polyhydroxyalkanoate growing. => Coenzyme A + C8:0-Medium-chain length Polyhydroxyalkanoate.  (cytosol)
   Genes: WP_009155884.1

5. DPHAPC80
   Coenzyme A + C8:0-Medium-chain length Polyhydroxyalkanoate. => (R)-Hydroxyoctanoyl-CoA + Medium-chain length Polyhydroxyalkanoate growing.  (cytosol)
   Genes: WP_009153669.1

6. 3R  3 Hydroxyacyl CoANADP oxidoreductase, EC 1.1.1.36
   3-Oxooctanoyl-CoA + H+ + Nicotinamide adenine dinucleotide phosphate - reduced <=> Nicotinamide adenine dinucleotide phosphate + (R)-Hydroxyoctanoyl-CoA  (cytosol)
   Genes: WP_009154826.1

7. PHAPC100
   (R)-Hydroxydecanoyl-CoA + Medium-chain length Polyhydroxyalkanoate growing. => Coenzyme A + C10:0-Medium-chain length Polyhydroxyalkanoate.  (cytosol)
   Genes: WP_009155884.1

8. DPHAPC100
   Coenzyme A + C10:0-Medium-chain length Polyhydroxyalkanoate. => (R)-Hydroxydecanoyl-CoA + Medium-chain length Polyhydroxyalkanoate growing.  (cytosol)
   Genes: WP_009153669.1

9. PHAPC120
   (R)-3-Hydroxydodecanoyl-CoA + Medium-chain length Polyhydroxyalkanoate growing. => Coenzyme A + C12:0-Medium-chain length Polyhydroxyalkanoate.  (cytosol)
   Genes: WP_009155884.1

10. DPHAPC120
   Coenzyme A + C12:0-Medium-chain length Polyhydroxyalkanoate. => (R)-3-Hydroxydodecanoyl-CoA + Medium-chain length Polyhydroxyalkanoate growing.  (cytosol)
   Genes: WP_009153669.1

11. R  Hydroxyacyl CoANADP oxidoreductase
   3-Oxododecanoyl-CoA + H+ + Nicotinamide adenine dinucleotide phosphate - reduced <=> Nicotinamide adenine dinucleotide phosphate + (R)-3-Hydroxydodecanoyl-CoA  (cytosol)
   Genes: WP_009154826.1

12. PHAPC121
   (R)-Hydroxydodecanoyl-5-en-CoA + Medium-chain length Polyhydroxyalkanoate growing. => Coenzyme A + C12:1-Medium-chain length Polyhydroxyalkanoate.  (cytosol)
   Genes: WP_009155884.1

13. DPHAPC121
   Coenzyme A + C12:1-Medium-chain length Polyhydroxyalkanoate. => (R)-Hydroxydodecanoyl-5-en-CoA + Medium-chain length Polyhydroxyalkanoate growing.  (cytosol)
   Genes: WP_009153669.1

14. PHAPC140
   (R)-3-hydroxytetradecanoyl-coa + Medium-chain length Polyhydroxyalkanoate growing. => Coenzyme A + C14:0-Medium-chain length Polyhydroxyalkanoate.  (cytosol)
   Genes: WP_009155884.1

15. DPHAPC140
   Coenzyme A + C14:0-Medium-chain length Polyhydroxyalkanoate. => (R)-3-hydroxytetradecanoyl-coa + Medium-chain length Polyhydroxyalkanoate growing.  (cytosol)
   Genes: WP_009153669.1

16. 3R  3 Hydroxyacyl CoANADP oxidoreductase, EC 1.1.1.36
   3-Oxotetradecanoyl-CoA + H+ + Nicotinamide adenine dinucleotide phosphate - reduced <=> Nicotinamide adenine dinucleotide phosphate + (R)-3-hydroxytetradecanoyl-coa  (cytosol)
   Genes: WP_009154826.1

17. PHAPC141
   (R)-3-hydroxy-cis-myristol-7-eoyl-CoA + Medium-chain length Polyhydroxyalkanoate growing. => Coenzyme A + C14:1-Medium-chain length Polyhydroxyalkanoate.  (cytosol)
   Genes: WP_009155884.1

18. DPHAPC141
   Coenzyme A + C14:1-Medium-chain length Polyhydroxyalkanoate. => (R)-3-hydroxy-cis-myristol-7-eoyl-CoA + Medium-chain length Polyhydroxyalkanoate growing.  (cytosol)
   Genes: WP_009153669.1

19. PHAPC60
   (R)-Hydroxyhexanoyl-CoA + Medium-chain length Polyhydroxyalkanoate growing. => Coenzyme A + C6:0-Medium-chain length Polyhydroxyalkanoate  (cytosol)
   Genes: WP_009155884.1

20. DPHAPC60
   Coenzyme A + C6:0-Medium-chain length Polyhydroxyalkanoate => (R)-Hydroxyhexanoyl-CoA + Medium-chain length Polyhydroxyalkanoate growing.  (cytosol)
   Genes: WP_009153669.1

Genes: WP_009153669.1, WP_009155884.1, WP_009154826.1